Glycolate biosynthesis in Bordetella avium 197N

Class: Organic acid metabolism. Proteins placed by automatic annotation (unreviewed entries).

Sub-pathway: glycolate from 2-phosphoglycolate
Step 1 of 1: phosphoglycolate phosphatase (EC 3.1.3.18). Genes: gph (BAV3234, Q2KU16)
  2-phosphoglycolate + H2O = glycolate + phosphate [RHEA:14369]
